Cytoskeleton organisation > microfilament network > actin-membrane compartment interaction > NET-type actin-membrane nexus protein families
Lupinus albus, MapMan bin assignment (PLAZA 5.0)

Identifier: 20.2.5.1
Parent bin: Cytoskeleton organisation > microfilament network > actin-membrane compartment interaction
Child terms with annotated genes: Cytoskeleton organisation > microfilament network > actin-membrane compartment interaction > NET-type actin-membrane nexus protein families > actin-binding protein (NET1) (8); Cytoskeleton organisation > microfilament network > actin-membrane compartment interaction > NET-type actin-membrane nexus protein families > actin-binding protein (NET2) (7); Cytoskeleton organisation > microfilament network > actin-membrane compartment interaction > NET-type actin-membrane nexus protein families > actin-binding protein (NET3) (3); Cytoskeleton organisation > microfilament network > actin-membrane compartment interaction > NET-type actin-membrane nexus protein families > actin-binding protein (NET4) (5)

Cytoskeleton organisation > microfilament network > actin-membrane compartment interaction > NET-type actin-membrane nexus protein families > actin-binding protein (NET1) (8):
Lalb_Chr01g0020071, Lalb_Chr02g0142601, Lalb_Chr06g0160711, Lalb_Chr06g0162831, Lalb_Chr09g0319941, Lalb_Chr16g0376421, Lalb_Chr21g0304761, Lalb_Chr21g0306371

Cytoskeleton organisation > microfilament network > actin-membrane compartment interaction > NET-type actin-membrane nexus protein families > actin-binding protein (NET2) (7):
Lalb_Chr05g0216391, Lalb_Chr04g0252821, Lalb_Chr11g0064961, Lalb_Chr09g0334731, Lalb_Chr17g0344561, Lalb_Chr16g0381621, Lalb_Chr05g0228521

Cytoskeleton organisation > microfilament network > actin-membrane compartment interaction > NET-type actin-membrane nexus protein families > actin-binding protein (NET3) (3):
- Lalb_Chr21g0306701
- Lalb_Chr06g0163331
- Lalb_Chr18g0047481

Cytoskeleton organisation > microfilament network > actin-membrane compartment interaction > NET-type actin-membrane nexus protein families > actin-binding protein (NET4) (5):
Lalb_Chr04g0251731 Lalb_Chr10g0103811 Lalb_Chr15g0085711 Lalb_Chr17g0345641 Lalb_Chr18g0054151
